Cell cycle organisation > cell cycle control > cyclin-dependent regulation > cyclin-dependent protein kinase complex > catalytic component CDKB
Oryza sativa ssp. indica, MapMan bin assignment (PLAZA 5.0)

Identifier: 13.1.1.2.2
Parent bin: Cell cycle organisation > cell cycle control > cyclin-dependent regulation > cyclin-dependent protein kinase complex

Genes assigned to this bin (2):
- OsR498G0102507600.01
- OsR498G0816453300.01
